Organism: Populus trichocarpa
Source: MapMan bin assignment (PLAZA 5.0)

Subgroup 1 (13):
- LOC7496399 (calcineurin B-like protein 4)
- LOC7471883 (calcineurin B-like protein 3)
- LOC7497855 (calcineurin B-like protein 7)
- LOC7475188 (calcineurin B-like protein 4)
- LOC7475189 (calcineurin B-like protein 4)
- LOC7462262 (calcineurin B-like protein 10)
- LOC18105998 (calcineurin B-like protein 3)
- LOC7458465 (calcineurin B-like protein 3)
- LOC18096740 (calcineurin B-like protein 10)
- LOC18096760 (calcineurin B-like protein 9)
- LOC7467081 (calcineurin B-like protein 7)
- LOC7485132 (calcineurin B-like protein 2)
- LOC18096901 (calcineurin B-like protein 9)

Protein (29):
- LOC7496484 (CBL-interacting serine/threonine-protein kinase 1)
- LOC7470095 (CBL-interacting serine/threonine-protein kinase 24)
- LOC7474164 (CBL-interacting serine/threonine-protein kinase 4)
- LOC7461600 (CBL-interacting serine/threonine-protein kinase 21)
- LOC7473442 (CBL-interacting serine/threonine-protein kinase 4)
- LOC18094946 (CBL-interacting protein kinase 32)
- LOC7461837 (CBL-interacting serine/threonine-protein kinase 8)
- LOC7458826 (CBL-interacting serine/threonine-protein kinase 10)
- LOC7482576 (CBL-interacting serine/threonine-protein kinase 14)
- LOC7493229 (CBL-interacting serine/threonine-protein kinase 5)
- LOC18096386 (CBL-interacting serine/threonine-protein kinase 9)
- LOC112325039 (CBL-interacting serine/threonine-protein kinase 6)
- LOC7458821 (CBL-interacting serine/threonine-protein kinase 11)
- LOC7468684 (CBL-interacting serine/threonine-protein kinase 25)
- LOC18100533 (CBL-interacting serine/threonine-protein kinase 21)
- LOC7476336 (CBL-interacting serine/threonine-protein kinase 12)
- LOC7474692 (CBL-interacting serine/threonine-protein kinase 24)
- LOC18099904 (CBL-interacting serine/threonine-protein kinase 23)
- LOC7482574 (CBL-interacting protein kinase 2)
- LOC7455901 (CBL-interacting serine/threonine-protein kinase 20)
- LOC18103195 (CBL-interacting serine/threonine-protein kinase 12)
- LOC7465415 (CBL-interacting serine/threonine-protein kinase 5)
- LOC7486800 (CBL-interacting serine/threonine-protein kinase 9)
- LOC112325057 (CBL-interacting serine/threonine-protein kinase 23)
- LOC7465171 (CBL-interacting serine/threonine-protein kinase 10)
- LOC7465953 (CBL-interacting serine/threonine-protein kinase 6)
- LOC7488178 (CBL-interacting protein kinase 32)
- LOC7453572 (CBL-interacting protein kinase 18)
- LOC7465167 (CBL-interacting serine/threonine-protein kinase 11)

MapMan bin: Multi-process regulation > calcium-dependent signalling > CBL-CIPK calcium sensor and kinase complex
Identifier: 27.7.6
Parent bin: Multi-process regulation > calcium-dependent signalling
Child terms with annotated genes: Multi-process regulation > calcium-dependent signalling > CBL-CIPK calcium sensor and kinase complex > calcium sensor (CBL) (13); Multi-process regulation > calcium-dependent signalling > CBL-CIPK calcium sensor and kinase complex > CBL-dependent protein kinase (CIPK) (29)
